Glucosinolate biosynthesis - Rosa chinensis (China rose)
KEGG pathway rcn00966
Organism: Rosa chinensis (China rose) (Eukaryotes > Plants > Eudicots > Rose family)
Genes are placed on KEGG's reference pathway by orthology. The organism may not use every step.
Class: Metabolism > Biosynthesis of other secondary metabolites

Glucosinolates are biologically active secondary metabolites found in Brassicaceae (mustard family) and related families.These compounds are genetically variable within plant species and used as natural pesticides, such as against insect herbivores. All glucosinolates share a common structure consisting of a beta-thioglucose moiety, a sulfonated oxime moiety, and a variable aglycone side chain derived from an alpha-amino acid. Genes encoding glucosinolate biosynthetic enzymes have been identified in Arabidopsis thaliana by genetic polymorphisms and loss-of-function mutations. This map shows examples of side chain elongation in methionine-derived glucosinolates and the core pathway for biosynthesis of glucosinolates from amino acids.

[Reactions]
  L-Leucine <=> 4-Methyl-2-oxopentanoate. L-Leucine + 2-Oxoglutarate <=> 4-Methyl-2-oxopentanoate + L-Glutamate (R01090, EC 2.6.1.42). Catalysed by branched-chain amino acid aminotransferase: 112169927, 112172335, 112172336, 112173348, 112188804, 112192313.
  L-Valine <=> 3-Methyl-2-oxobutanoic acid. L-Valine + 2-Oxoglutarate <=> 3-Methyl-2-oxobutanoic acid + L-Glutamate (R01214, EC 2.6.1.42). Catalysed by branched-chain amino acid aminotransferase: 112169927, 112172335, 112172336, 112173348, 112188804, 112192313.
  L-Isoleucine <=> (S)-3-Methyl-2-oxopentanoic acid. L-Isoleucine + 2-Oxoglutarate <=> (S)-3-Methyl-2-oxopentanoic acid + L-Glutamate (R02199, EC 2.6.1.42). Catalysed by branched-chain amino acid aminotransferase: 112169927, 112172335, 112172336, 112173348, 112188804, 112192313.
  Indolylmethylthiohydroximate => Indolylmethyl-desulfoglucosinolate. Indolylmethylthiohydroximate + UDP-glucose <=> Indolylmethyl-desulfoglucosinolate + UDP (R08164, EC 2.4.1.195). Catalysed by N-hydroxythioamide S-beta-glucosyltransferase: 112177186, 112197423, 112199520.
  2-(2'-Methylthio)ethylmalic acid <=> 3-(2'-Methylthio)ethylmalic acid (R08620, EC 4.2.1.170). Catalysed by 3-isopropylmalate/(R)-2-methylmalate dehydratase large subunit: 112197145, 112197147.
  2-Oxo-5-methylthiopentanoic acid <=> Homomethionine. 2-Oxo-5-methylthiopentanoic acid + L-Amino acid <=> Homomethionine + 2-Oxo acid (R08622, EC 2.6.1.-). Catalysed by branched-chain amino acid aminotransferase: 112169927, 112172335, 112172336, 112173348, 112188804, 112192313.
  4-Methylthiobutylthiohydroximate => 3-Methylthiopropyl-desulfoglucosinolate. 4-Methylthiobutylthiohydroximate + UDP-glucose <=> 3-Methylthiopropyl-desulfoglucosinolate + UDP (R08668, EC 2.4.1.195). Catalysed by N-hydroxythioamide S-beta-glucosyltransferase: 112177186, 112197423, 112199520.
  2-(3'-Methylthio)propylmalic acid <=> 3-(3'-Methylthio)propylmalic acid (R08624, EC 4.2.1.170). Catalysed by 3-isopropylmalate/(R)-2-methylmalate dehydratase large subunit: 112197145, 112197147.
  2-Oxo-6-methylthiohexanoic acid <=> Dihomomethionine. 2-Oxo-6-methylthiohexanoic acid + L-Amino acid <=> Dihomomethionine + 2-Oxo acid (R08626, EC 2.6.1.-). Catalysed by branched-chain amino acid aminotransferase: 112169927, 112172335, 112172336, 112173348, 112188804, 112192313.
  2-(4'-Methylthio)butylmalic acid <=> 3-(4'-Methylthio)butylmalic acid (R08628, EC 4.2.1.170). Catalysed by 3-isopropylmalate/(R)-2-methylmalate dehydratase large subunit: 112197145, 112197147.
  2-(5'-Methylthio)pentylmalic acid <=> 3-(5'-Methylthio)pentylmalic acid (R08634, EC 4.2.1.170). Catalysed by 3-isopropylmalate/(R)-2-methylmalate dehydratase large subunit: 112197145, 112197147.
  2-(6'-Methylthio)hexylmalic acid <=> 3-(6'-Methylthio)hexylmalic acid (R08641, EC 4.2.1.170). Catalysed by 3-isopropylmalate/(R)-2-methylmalate dehydratase large subunit: 112197145, 112197147.
  2-(7'-Methylthio)heptylmalic acid <=> 3-(7'-Methylthio)heptylmalic acid (R08645, EC 4.2.1.170). Catalysed by 3-isopropylmalate/(R)-2-methylmalate dehydratase large subunit: 112197145, 112197147.
  Phenylacetothiohydroximate => Benzyl-desulfoglucosinolate. UDP-glucose + Phenylacetothiohydroximate <=> UDP + Desulfoglucotropeolin (R03213, EC 2.4.1.195). Catalysed by N-hydroxythioamide S-beta-glucosyltransferase: 112177186, 112197423, 112199520.

[Compounds on the reference map, across all species]
L-Methionine; L-Tryptophan; L-Phenylalanine; L-Tyrosine; L-Leucine; 3-Methyl-2-oxobutanoic acid; L-Valine; 4-Methyl-2-oxopentanoate; L-Isoleucine; (S)-3-Methyl-2-oxopentanoic acid; Benzyl-desulfoglucosinolate; 4-Methylthio-2-oxobutanoic acid; Glucotropaeolin; Indole-3-acetaldehyde oxime; (E)-2-Methylpropanal oxime; Phenylacetothiohydroximate; (E)-4-Hydroxyphenylacetaldoxime; Glucobrassicin; Glucoberteroin; Glucocochlearin; Glucoerucin; Glucoiberverin; Gluconasturtiin; Glucoputranjivin; Sinalbin; Indolylmethylthiohydroximate; Indolylmethyl-desulfoglucosinolate; S-(Indolylmethylthiohydroximoyl)-L-cysteine; 2-(2'-Methylthio)ethylmalic acid; 2-Oxo-5-methylthiopentanoic acid; 3-(2'-Methylthio)ethylmalic acid; Homomethionine; 2-(3'-Methylthio)propylmalic acid; 3-(3'-Methylthio)propylmalic acid; 2-Oxo-6-methylthiohexanoic acid; Dihomomethionine; 2-(4'-Methylthio)butylmalic acid; 3-(4'-Methylthio)butylmalic acid; 2-Oxo-7-methylthioheptanoic acid; Trihomomethionine; 2-(5'-Methylthio)pentylmalic acid; 3-(5'-Methylthio)pentylmalic acid; 2-Oxo-8-methylthiooctanoic acid; Tetrahomomethionine; 2-(6'-Methylthio)hexylmalic acid; 3-(6'-Methylthio)hexylmalic acid; 2-Oxo-9-methylthiononanoic acid; Pentahomomethionine; 2-(7'-Methylthio)heptylmalic acid; 3-(7'-Methylthio)heptylmalic acid; 2-Oxo-10-methylthiodecanoic acid; Hexahomomethionine; L-Homophenylalanine; 3-Phenylpropionaldoxim; S-(Phenylacetothiohydroximoyl)-L-cysteine; S-(Hydroxyphenylacetothiohydroximoyl)-L-cysteine; p-Hydroxyphenylacetothiohydroximate; p-Hydroxybenzyldesulphoglucosinolate; 4-Methylthiobutanaldoxime; S-(4-Methylthiobutylthiohydroximoyl)-L-cysteine; 4-Methylthiobutylthiohydroximate; 3-Methylthiopropyl-desulfoglucosinolate; 5-Methylthiopentanaldoxime; 6-Methylthiohexanaldoxime; 4-Methylthiobutyl-desulfoglucosinolate; 7-Methylthioheptanaldoxime; Glucolesquerellin; 8-Methylthiooctanaldoxime; 7-Methylthioheptyl glucosinolate; 9-Methylthiononanaldoxime; 8-Methylthiooctyl glucosinolate; 3-Methylbutyraldehyde oxime; 2-Methylpropyl glucosinolate; (E)-2-Methylbutanal oxime; (E)-Phenylacetaldoxime; 7-Methylthioheptyl-desulfoglucosinolate; 8-Methylthiooctyl-desulfoglucosinolate

[Related pathways]
  Cysteine and methionine metabolism; Valine, leucine and isoleucine biosynthesis; Phenylalanine, tyrosine and tryptophan biosynthesis
